Pathway: Huntington disease - Gracilinanus agilis (agile gracile opossum)
KEGG pathway gas05016
Organism: Gracilinanus agilis (agile gracile opossum) (Eukaryotes > Animals > Mammals > Didelphimorphia)
Projected from a reference pathway through KEGG orthologs, so not all of it need apply to this organism.
Class: Human Diseases > Neurodegenerative disease

[Interactions and regulation (reference wiring, genes placed by orthology)]
- HTT has lost its interaction with REST.
- The complex of REST + RCOR1 + SIN3A + HDAC1/HDAC2/123256336 [HDAC1_2] represses expression of BDNF.
- HTT has lost its interaction with the complex of CLTA group (CLTA, CLTB, CLTCL1, CLTC) + AP2A1 group (AP2A1, AP2A2, AP2B1, AP2M1, AP2S1) + HIP1.
- HTT activates MAPK9/MAPK8/MAPK10.
- MAPK9/MAPK8/MAPK10 inhibits KIF5C group (KIF5C, KIF5B, KIF5A, KLC1, KLC4, KLC2) by phosphorylation.
- HTT has lost its interaction with HIP1.
- The complex of HIP1 + IFT57 + 123240075 [CASP8]/123242697 [CASP8] activates CASP3 group (CASP3, 123232391 [CASP3], 123251883 [CASP3], 123252074 [CASP3], 123255551 [CASP3]).
- The complex of CREB1 group (CREB1, CREB3, CREB3L3, CREB3L4, CREB3L2, CREB3L1) + HTT + TAF4/TAF4B has lost its interaction with PPARGC1A.
- PPARGC1A has lost its interaction with TFAM/123239315 [TFAM], NRF1, SOD1, SOD2 and GPX1 group (GPX1, GPX8, GPX3, GPX2, GPX7).
- HTT inhibits STX1A.
- STX1A inhibits CACNA1B.
- PLCB1 group (PLCB1, PLCB2, PLCB4, PLCB3) activates D-myo-Inositol 1,4,5-trisphosphate.
- D-myo-Inositol 1,4,5-trisphosphate activates ITPR1.
- The complex of HTT + TP53 induces expression of BAX and BBC3.
- L-Glutamate activates GRM5, GRIN1/GRIN2B and GRIA1 group (GRIA1, GRIA2, GRIA4, 123253484 [GRIA3]).
- DLG4 activates GRIN1/GRIN2B.
- Calcium cation activates TGM2.
- HTT activates ITPR1.
- HTT inhibits SDHA group (SDHA, SDHB, SDHC, SDHD) and CYTB group (CYTB, 123235316 [UQCRFS1], 123232016 [CYC1], 123251381 [QCR1], 123234350 [QCR2], 123245091 [QCR6], 123231383 [QCR7], 123231899 [QCR7], 123235701 [QCR8], 123232429 [QCR9], 123232238 [QCR10]).
- HTT indirectly inhibits KCNJ10.
- The complex of ERN1 + TRAF2 activates MAP3K5.
- MAP3K5 activates MAP2K7.
- MAP2K7 activates MAPK9/MAPK8/MAPK10 by phosphorylation.
- HTT activates MAP3K10.
- HTT inhibits the complex of PSMA6 group (PSMA6, PSMA2, PSMA4, PSMA8, PSMA7, PSMA5, PSMA1, PSMA3, PSMB6, PSMB7, PSMB3, PSMB2, PSMB5, PSMB1, PSMB4) + PSMC2 group (PSMC2, PSMC1, PSMC4, PSMC6, PSMC3, PSMC5, PSMD2, PSMD1, PSMD3, PSMD9, PSMD12, PSMD11, PSMD6, PSMD7, PSMD13, PSMD4, PSMD14, PSMD8, ADRM1, SEM1, 123251874 [PSMC6], 123231805 [PSMC3], 123251994 [PSMD7], 123239202 [PSMD8], 123253369 [RPN13]).
- MAP3K10 activates MAP2K7 by phosphorylation.
- 123239227 [CYC]/123250609 [CYC] activates CASP9.
- CASP9 activates CASP3 group.
- APAF1 activates CASP9.
- MTOR inhibits the complex of ULK1/ULK2 + ATG13 + RB1CC1 + ATG101 by phosphorylation.
- AMBRA1 activates BECN1 by phosphorylation.
- HTT inhibits BECN1.
- ATG2B/ATG2A binds WIPI2 group (WIPI2, WIPI1, 123241118 [WIPI1_2], 123241301 [WIPI1_2]).
- RB1CC1 activates the complex of BECN1 + PIK3R4 + NRBF2 + PIK3C3 + ATG14 by phosphorylation.
- The complex of BECN1 + PIK3R4 + NRBF2 + PIK3C3 + ATG14 activates 1-Phosphatidyl-1D-myo-inositol 3-phosphate.
- 1-Phosphatidyl-1D-myo-inositol 3-phosphate activates WIPI2 group.

[Genes]
- SDHA (123237888): succinate dehydrogenase [ubiquinone] flavoprotein subunit, mitochondrial isoform X1 [K00234; EC 1.3.5.1]
- SDHB (123240343): succinate dehydrogenase [ubiquinone] iron-sulfur subunit, mitochondrial isoform X1 [K00235; EC 1.3.5.1]
- SDHC (123243854): succinate dehydrogenase cytochrome b560 subunit, mitochondrial [K00236]
- SDHD (123241899): succinate dehydrogenase [ubiquinone] cytochrome b small subunit, mitochondrial [K00237]
- 123235316: cytochrome b-c1 complex subunit Rieske, mitochondrial [K00411; EC 7.1.1.8]
- CYTB (63652844): cytochrome b [K00412]
- 123232016: ubiquinol-cytochrome c reductase cytochrome c1 subunit [K00413]
- 123251381: ubiquinol-cytochrome c reductase core subunit 1 [K00414]
- 123234350: ubiquinol-cytochrome c reductase core subunit 2 [K00415]
- 123245091: ubiquinol-cytochrome c reductase subunit 6 [K00416]
- 123231383: ubiquinol-cytochrome c reductase subunit 7 [K00417]
- 123231899: ubiquinol-cytochrome c reductase subunit 7 [K00417]
- 123235701: ubiquinol-cytochrome c reductase subunit 8 [K00418]
- 123232429: ubiquinol-cytochrome c reductase subunit 9 [K00419]
- 123232238: ubiquinol-cytochrome c reductase subunit 10 [K00420]
- GPX1 (123230784): glutathione peroxidase 1 [K00432; EC 1.11.1.9]
- GPX8 (123231479): probable glutathione peroxidase 8 isoform X1 [K00432; EC 1.11.1.9]
- GPX3 (123237520): glutathione peroxidase 3 [K00432; EC 1.11.1.9]
- GPX2 (123237733): glutathione peroxidase 2 [K00432; EC 1.11.1.9]
- GPX7 (123245808): glutathione peroxidase 7 [K00432; EC 1.11.1.9]
- PIK3C3 (123252319): phosphatidylinositol 3-kinase catalytic subunit type 3 [K00914; EC 2.7.1.137]
- APAF1 (123250560): apoptotic protease-activating factor 1 isoform X1 [K02084]
- ATP8 (63652838): ATP synthase F0 subunit 8 [K02125]
- ATP6 (63652813): ATP synthase F0 subunit 6 [K02126]
- ATP5PB (123247167): ATP synthase F(0) complex subunit B1, mitochondrial [K02127]
- ATP5MC3 (123239238): ATP synthase F(0) complex subunit C3, mitochondrial [K02128]
- ATP5MC1 (123248027): ATP synthase F(0) complex subunit C1, mitochondrial [K02128]
- ATP5MC2 (123255860): ATP synthase F(0) complex subunit C2, mitochondrial [K02128]
- ATP5PF (123242478): ATP synthase-coupling factor 6, mitochondrial [K02131]
- 123232576: F-type H+-transporting ATPase subunit alpha [K02132]
- ATP5F1A (123237774): ATP synthase subunit alpha, mitochondrial isoform X1 [K02132]
- ATP5F1B (123248787): ATP synthase subunit beta, mitochondrial [K02133; EC 7.1.2.2]
- ATP5F1D (123232219): ATP synthase subunit delta, mitochondrial [K02134]
- ATP5F1E (123235084): ATP synthase subunit epsilon, mitochondrial [K02135]
- 123236205: F-type H+-transporting ATPase subunit gamma [K02136]
- ATP5F1C (123248692): ATP synthase subunit gamma, mitochondrial isoform X1 [K02136]
- 123236217: F-type H+-transporting ATPase subunit O [K02137]
- ATP5PO (123242459): LOW QUALITY PROTEIN: ATP synthase subunit O, mitochondrial [K02137]
- ATP5PD (123247865): ATP synthase subunit d, mitochondrial [K02138]
- 123254313: F-type H+-transporting ATPase subunit d [K02138]
- BAX (123242888): apoptosis regulator BAX isoform X1 [K02159]
- 123232391: caspase-3-like [K02187; EC 3.4.22.56]
- CASP3 (123251682): caspase-3 [K02187; EC 3.4.22.56]
- 123251883: caspase-3-like [K02187; EC 3.4.22.56]
- 123252074: caspase-3-like [K02187; EC 3.4.22.56]
- 123255551: caspase-3-like [K02187; EC 3.4.22.56]
- COX1 (63652835): cytochrome c oxidase subunit I [K02256; EC 7.1.1.9]
- COX2 (63652837): cytochrome c oxidase subunit II [K02261]
- COX3 (63652814): cytochrome c oxidase subunit III [K02262]
- 123234616: cytochrome c oxidase subunit 4 [K02263]
- 123235419: cytochrome c oxidase subunit 4 [K02263]
- 123232978: cytochrome c oxidase subunit 5a [K02264]
- 123236186: cytochrome c oxidase subunit 5a [K02264]
- 123234790: cytochrome c oxidase subunit 5b [K02265]
- 123235018: cytochrome c oxidase subunit 5b [K02265]
- 123231281: cytochrome c oxidase subunit 6a [K02266]
- 123232406: cytochrome c oxidase subunit 6a [K02266]
- 123243030: cytochrome c oxidase subunit 6b [K02267]
- 123231906: cytochrome c oxidase subunit 6c [K02268]
- COX7A2L (123234692): cytochrome c oxidase subunit 7a [K02270]
- 123240909: cytochrome c oxidase subunit 7a [K02270]
- 123243042: cytochrome c oxidase subunit 7a [K02270]
- 123245157: cytochrome c oxidase subunit 7a [K02270]
- 123234978: cytochrome c oxidase subunit 7b [K02271]
- 123253359: cytochrome c oxidase subunit 7b [K02271]
- 123231409: cytochrome c oxidase subunit 7c [K02272]
- 123254220: cytochrome c oxidase subunit 8 [K02273]
- PSMA1 (123251452): proteasome subunit alpha type-1 [K02725; EC 3.4.25.1]
- PSMA2 (123230638): proteasome subunit alpha type-2 [K02726; EC 3.4.25.1]
- PSMA3 (123237769): proteasome subunit alpha type-3 [K02727; EC 3.4.25.1]
- PSMA4 (123236493): proteasome subunit alpha type-4 [K02728; EC 3.4.25.1]
- PSMA5 (123247134): proteasome subunit alpha type-5 [K02729; EC 3.4.25.1]
- PSMA6 (123237686): proteasome subunit alpha type-6 isoform X1 [K02730; EC 3.4.25.1]
- PSMA8 (123231740): proteasome subunit alpha-type 8 isoform X1 [K02731; EC 3.4.25.1]
- PSMA7 (123235093): proteasome subunit alpha type-7 isoform X1 [K02731; EC 3.4.25.1]
- PSMB1 (123247030): proteasome subunit beta type-1 [K02732; EC 3.4.25.1]
- PSMB2 (123240465): proteasome subunit beta type-2 [K02734; EC 3.4.25.1]
- PSMB3 (123244037): proteasome subunit beta type-3 [K02735; EC 3.4.25.1]
- PSMB4 (123247306): proteasome subunit beta type-4 [K02736; EC 3.4.25.1]
- PSMB5 (123236021): proteasome subunit beta type-5 [K02737; EC 3.4.25.1]
- PSMB6 (123244337): proteasome subunit beta type-6 isoform X1 [K02738; EC 3.4.25.1]
- PSMB7 (123237363): proteasome subunit beta type-7 [K02739; EC 3.4.25.1]
- POLR2A (123246316): DNA-directed RNA polymerase II subunit RPB1 [K03006; EC 2.7.7.6]
- POLR2L (123254475): DNA-directed RNA polymerases I, II, and III subunit RPABC5 [K03007]
- POLR2J (123244610): DNA-directed RNA polymerase II subunit RPB11 [K03008]
- 123249955: DNA-directed RNA polymerase II subunit RPB11 [K03008]
- POLR2K (123231908): DNA-directed RNA polymerases I, II, and III subunit RPABC4 [K03009]
- POLR2B (123252032): DNA-directed RNA polymerase II subunit RPB2 [K03010; EC 2.7.7.6]
- POLR2C (123237293): DNA-directed RNA polymerase II subunit RPB3 [K03011]
- 123251728: DNA-directed RNA polymerase II subunit RPB4-like [K03012]
- POLR2E (123232217): DNA-directed RNA polymerases I, II, and III subunit RPABC1 [K03013]
- POLR2F (123249068): DNA-directed RNA polymerases I, II, and III subunit RPABC2 [K03014]
- POLR2G (123252771): DNA-directed RNA polymerase II subunit RPB7 [K03015]
- POLR2I (123243040): DNA-directed RNA polymerase II subunit RPB9 [K03017]
- PSMD2 (123244704): 26S proteasome regulatory subunit N1 [K03028]
- PSMD4 (123247298): 26S proteasome regulatory subunit N10 [K03029]
- PSMD14 (123242240): 26S proteasome regulatory subunit N11 [K03030]
- 123239202: 26S proteasome regulatory subunit N12 [K03031]
- PSMD8 (123240031): 26S proteasome regulatory subunit N12 [K03031]
- PSMD1 (123244722): 26S proteasome regulatory subunit N2 [K03032]
- PSMD3 (123246164): 26S proteasome regulatory subunit N3 [K03033]
- PSMD12 (123247686): 26S proteasome regulatory subunit N5 [K03035]
- PSMD11 (123246784): 26S proteasome regulatory subunit N6 [K03036]
- PSMD6 (123230672): 26S proteasome regulatory subunit N7 [K03037]
- PSMD7 (123234585): 26S proteasome regulatory subunit N8 [K03038]
- 123251994: 26S proteasome regulatory subunit N8 [K03038]
- PSMD13 (123255088): 26S proteasome regulatory subunit N9 [K03039]
- PSMC2 (123248498): 26S proteasome regulatory subunit T1 [K03061]
- PSMC1 (123237840): 26S proteasome regulatory subunit T2 [K03062]
- PSMC4 (123243011): 26S proteasome regulatory subunit T3 [K03063]
- PSMC6 (123237652): 26S proteasome regulatory subunit 10B [K03064]
- 123251874: LOW QUALITY PROTEIN: 26S proteasome regulatory subunit 10B-like [K03064]
- 123231805: 26S proteasome regulatory subunit T5 [K03065]
- PSMC3 (123253075): 26S proteasome regulatory subunit T5 [K03065]
- PSMC5 (123245180): 26S proteasome regulatory subunit T6 [K03066]
- TBPL2 (123235827): transcription initiation factor TFIID TATA-box-binding protein [K03120]
- TBP (123243831): transcription initiation factor TFIID TATA-box-binding protein [K03120]
- TBPL1 (123247935): transcription initiation factor TFIID TATA-box-binding protein [K03120]
- TAF4 (123237160): transcription initiation factor TFIID subunit 4 [K03129]
- TAF4B (123239235): transcription initiation factor TFIID subunit 4 [K03129]
- TRAF2 (123237194): TNF receptor-associated factor 2 isoform X1 [K03173; EC 2.3.2.27]
- ND1 (63652827): NADH dehydrogenase subunit 1 [K03878; EC 7.1.1.2]
- ND2 (63652830): NADH dehydrogenase subunit 2 [K03879; EC 7.1.1.2]
- ND3 (63652839): NADH dehydrogenase subunit 3 [K03880; EC 7.1.1.2]
- ND4 (63652817): NADH dehydrogenase subunit 4 [K03881; EC 7.1.1.2]
- ND4L (63652840): NADH dehydrogenase subunit 4L [K03882; EC 7.1.1.2]
- ND5 (63652843): NADH dehydrogenase subunit 5 [K03883; EC 7.1.1.2]
- ND6 (63652819): NADH dehydrogenase subunit 6 [K03884; EC 7.1.1.2]
- NDUFS1 (123242709): NADH-ubiquinone oxidoreductase 75 kDa subunit, mitochondrial [K03934; EC 7.1.1.2]
- NDUFS2 (123247042): NADH dehydrogenase [ubiquinone] iron-sulfur protein 2, mitochondrial [K03935; EC 7.1.1.2]
- NDUFS3 (123253065): NADH dehydrogenase [ubiquinone] iron-sulfur protein 3, mitochondrial [K03936; EC 7.1.1.2]
- NDUFS4 (123251840): NADH dehydrogenase [ubiquinone] iron-sulfur protein 4, mitochondrial [K03937]
- NDUFS5 (123243251): NADH dehydrogenase [ubiquinone] iron-sulfur protein 5 [K03938]
- 123231793: NADH dehydrogenase (ubiquinone) Fe-S protein 6 [K03939]
- 123233095: NADH dehydrogenase (ubiquinone) Fe-S protein 6 [K03939]
- 123234266: NADH dehydrogenase (ubiquinone) Fe-S protein 6 [K03939]
- 123235716: NADH dehydrogenase (ubiquinone) Fe-S protein 6 [K03939]
- 123236299: NADH dehydrogenase (ubiquinone) Fe-S protein 6 [K03939]
- 123237537: NADH dehydrogenase (ubiquinone) Fe-S protein 6 [K03939]
- NDUFS6 (123238045): NADH dehydrogenase [ubiquinone] iron-sulfur protein 6, mitochondrial [K03939]
- 123239643: NADH dehydrogenase (ubiquinone) Fe-S protein 6 [K03939]
- 123241641: NADH dehydrogenase (ubiquinone) Fe-S protein 6 [K03939]
- 123243114: NADH dehydrogenase (ubiquinone) Fe-S protein 6 [K03939]
- 123244872: NADH dehydrogenase (ubiquinone) Fe-S protein 6 [K03939]
- 123253055: NADH dehydrogenase (ubiquinone) Fe-S protein 6 [K03939]
- 123256618: NADH dehydrogenase (ubiquinone) Fe-S protein 6 [K03939]
- NDUFS7 (123243713): NADH dehydrogenase [ubiquinone] iron-sulfur protein 7, mitochondrial [K03940; EC 7.1.1.2]
- NDUFS8 (123252817): NADH dehydrogenase [ubiquinone] iron-sulfur protein 8, mitochondrial [K03941; EC 7.1.1.2]
- NDUFV1 (123252812): NADH dehydrogenase [ubiquinone] flavoprotein 1, mitochondrial [K03942; EC 7.1.1.2]
- NDUFV2 (123239561): NADH dehydrogenase [ubiquinone] flavoprotein 2, mitochondrial [K03943; EC 7.1.1.2]
- NDUFV3 (123239614): NADH dehydrogenase [ubiquinone] flavoprotein 3, mitochondrial isoform X1 [K03944]
- NDUFA1 (123253370): NADH dehydrogenase [ubiquinone] 1 alpha subcomplex subunit 1 [K03945]
- 123255009: NADH dehydrogenase (ubiquinone) 1 alpha subcomplex subunit 1 [K03945]
- 123231628: NADH dehydrogenase (ubiquinone) 1 alpha subcomplex subunit 2 [K03946]
- NDUFA2 (123237567): NADH dehydrogenase [ubiquinone] 1 alpha subcomplex subunit 2 [K03946]
- NDUFA3 (123242934): NADH dehydrogenase [ubiquinone] 1 alpha subcomplex subunit 3 [K03947]
- COXFA4 (123248458): cytochrome c oxidase subunit NDUFA4 [K03948]
- COXFA4L2 (123251358): NADH dehydrogenase [ubiquinone] 1 alpha subcomplex subunit 4-like 2 [K03948]
- NDUFA5 (123248757): NADH dehydrogenase [ubiquinone] 1 alpha subcomplex subunit 5 isoform X1 [K03949]
- NDUFA6 (123248543): NADH dehydrogenase [ubiquinone] 1 alpha subcomplex subunit 6 [K03950]
- NDUFA7 (123244311): NADH dehydrogenase [ubiquinone] 1 alpha subcomplex subunit 7 [K03951]
- NDUFA8 (123235383): NADH dehydrogenase [ubiquinone] 1 alpha subcomplex subunit 8 [K03952]
- 123235044: NADH dehydrogenase (ubiquinone) 1 alpha subcomplex subunit 9 [K03953]
- NDUFA9 (123248481): NADH dehydrogenase [ubiquinone] 1 alpha subcomplex subunit 9, mitochondrial [K03953]
- NDUFA10 (123244786): NADH dehydrogenase [ubiquinone] 1 alpha subcomplex subunit 10, mitochondrial [K03954]
- NDUFAB1 (123230980): acyl carrier protein, mitochondrial [K03955]
- NDUFA11 (123232124): NADH dehydrogenase [ubiquinone] 1 alpha subcomplex subunit 11 [K03956]
- NDUFB1 (123235911): NADH dehydrogenase [ubiquinone] 1 beta subcomplex subunit 1 [K03957]
- NDUFB2 (123250730): NADH dehydrogenase [ubiquinone] 1 beta subcomplex subunit 2, mitochondrial [K03958]
- NDUFB3 (123242695): NADH dehydrogenase [ubiquinone] 1 beta subcomplex subunit 3 [K03959]
- NDUFB4 (123242371): NADH dehydrogenase [ubiquinone] 1 beta subcomplex subunit 4 isoform X1 [K03960]
- NDUFB5 (123240327): NADH dehydrogenase [ubiquinone] 1 beta subcomplex subunit 5, mitochondrial [K03961]
- NDUFB6 (123234627): NADH dehydrogenase [ubiquinone] 1 beta subcomplex subunit 6 isoform X1 [K03962]
- 123233754: NADH dehydrogenase (ubiquinone) 1 beta subcomplex subunit 7 [K03963]
- NDUFB7 (123242666): NADH dehydrogenase [ubiquinone] 1 beta subcomplex subunit 7 [K03963]
- NDUFB8 (123238124): NADH dehydrogenase [ubiquinone] 1 beta subcomplex subunit 8, mitochondrial isoform X1 [K03964]
- NDUFB9 (123241490): NADH dehydrogenase [ubiquinone] 1 beta subcomplex subunit 9 isoform X1 [K03965]
- 123242265: NADH dehydrogenase (ubiquinone) 1 beta subcomplex subunit 9 [K03965]
- NDUFB10 (123230909): NADH dehydrogenase [ubiquinone] 1 beta subcomplex subunit 10 [K03966]
- NDUFC1 (123251448): NADH dehydrogenase [ubiquinone] 1 subunit C1, mitochondrial [K03967]
- 123241226: NADH dehydrogenase (ubiquinone) 1 subunit C2 [K03968]
- BDNF (123251915): LOW QUALITY PROTEIN: brain-derived neurotrophic factor [K04355]
- 123240075: caspase-8-like [K04398; EC 3.4.22.61]
- 123242697: caspase-8-like [K04398; EC 3.4.22.61]
- CASP9 (123240973): caspase-9 [K04399; EC 3.4.22.62]
- MAP3K10 (123240884): mitogen-activated protein kinase kinase kinase 10 [K04418; EC 2.7.11.25]
- MAP3K5 (123247967): mitogen-activated protein kinase kinase kinase 5 [K04426; EC 2.7.11.25]
- MAP2K7 (123232293): dual specificity mitogen-activated protein kinase kinase 7 isoform X1 [K04431; EC 2.7.12.2]
- MAPK9 (123237465): mitogen-activated protein kinase 9 isoform X1 [K04440; EC 2.7.11.24]
- MAPK8 (123238271): mitogen-activated protein kinase 8 [K04440; EC 2.7.11.24]
- MAPK10 (123251179): mitogen-activated protein kinase 10 isoform X1 [K04440; EC 2.7.11.24]
- TP53 (123244534): cellular tumor antigen p53 [K04451]
- CREBBP (123231726): CREB-binding protein [K04498; EC 2.3.1.48]
- EP300 (123250301): histone acetyltransferase p300 [K04498; EC 2.3.1.48]
- HTT (123252472): huntingtin [K04533]
- HIP1 (123244596): huntingtin interacting protein 1 [K04559]
- STX1A (123247516): syntaxin 1A [K04560]
- SOD2 (123246968): superoxide dismutase [Mn], mitochondrial [K04564; EC 1.15.1.1]
- SOD1 (123242467): superoxide dismutase [Cu-Zn] [K04565; EC 1.15.1.1]
- GRM5 (123241237): metabotropic glutamate receptor 5 [K04604]
- IFT57 (123242392): intraflagellar transport protein 57 homolog isoform X1 [K04638]
- CLTA (123234994): clathrin light chain A isoform X1 [K04644]
- CLTB (123235502): clathrin light chain B [K04645]
- CLTCL1 (123245566): clathrin heavy chain 2 [K04646]
- CLTC (123247233): clathrin heavy chain 1 [K04646]
- DCTN1 (123252928): dynactin 1 [K04648]
- SP1 (123250447): transcription factor Sp1 [K04684]
- CACNA1B (123233593): LOW QUALITY PROTEIN: voltage-dependent N-type calcium channel subunit alpha-1B [K04849]
- ITPR1 (123247136): inositol 1,4,5-trisphosphate receptor type 1 [K04958]
- KCNJ10 (123255303): ATP-sensitive inward rectifier potassium channel 10 [K05003]
- GRIA1 (123235591): glutamate receptor 1 isoform X1 [K05197]
- GRIA2 (123252946): glutamate receptor 2 isoform X1 [K05198]
- 123253484: glutamate receptor 3-like [K05199]
- GRIA4 (123239011): glutamate receptor 4 isoform X1 [K05200]
- GRIN1 (123233595): glutamate receptor ionotropic, NMDA 1 [K05208]
- GRIN2B (123249044): glutamate receptor ionotropic, NMDA 2B [K05210]
- SLC1A2 (123252564): excitatory amino acid transporter 2 [K05613]
- SLC1A3 (123231510): excitatory amino acid transporter 1 isoform X1 [K05614]
- TGM2 (123237404): protein-glutamine gamma-glutamyltransferase 2 isoform X1 [K05625; EC 2.3.2.13]
- PLCB1 (123233371): 1-phosphatidylinositol 4,5-bisphosphate phosphodiesterase beta-1 [K05858; EC 3.1.4.11]
- PLCB2 (123234085): 1-phosphatidylinositol 4,5-bisphosphate phosphodiesterase beta-2 [K05858; EC 3.1.4.11]
- PLCB4 (123236899): 1-phosphatidylinositol 4,5-bisphosphate phosphodiesterase beta-4 isoform X1 [K05858; EC 3.1.4.11]
- PLCB3 (123252777): 1-phosphatidylinositol 4,5-bisphosphate phosphodiesterase beta-3 [K05858; EC 3.1.4.11]
- VDAC1 (123237635): voltage-dependent anion-selective channel protein 1 isoform X1 [K05862]
- SLC25A6 (123242567): ADP/ATP translocase 3 [K05863]
- SLC25A4 (123251663): ADP/ATP translocase 1 [K05863]
- SLC25A31 (123251756): ADP/ATP translocase 4 [K05863]
- CREB1 (123242713): cyclic AMP-responsive element-binding protein 1 isoform X1 [K05870]
- HDAC1 (123240434): histone deacetylase 1 [K06067; EC 3.5.1.98]
- HDAC2 (123247757): histone deacetylase 2 [K06067; EC 3.5.1.98]
- 123256336: LOW QUALITY PROTEIN: histone deacetylase 1-like [K06067; EC 3.5.1.98]
- ADRM1 (123235098): 26S proteasome regulatory subunit N13 [K06691]
- 123253369: 26S proteasome regulatory subunit N13 [K06691]
- PSMD9 (123232346): 26S proteasome regulatory subunit N4 [K06693]
- PPARGC1A (123251628): peroxisome proliferator-activated receptor gamma coactivator 1-alpha [K07202]
- MTOR (123240305): serine/threonine-protein kinase mTOR [K07203; EC 2.7.11.1]
- TUBA4A (123241936): tubulin alpha-4A chain [K07374]
- 123242747: tubulin alpha-1D chain [K07374]
- 123243940: tubulin alpha-8 chain [K07374]
- 123245653: tubulin alpha-3 chain [K07374]
- 123245751: tubulin alpha-3 chain [K07374]
- TUBA1C (123249497): tubulin alpha-1C chain [K07374]
- TUBA8 (123249504): tubulin alpha-8 chain [K07374]
- 123250341: tubulin alpha-1B chain isoform X1 [K07374]
- 123254937: tubulin alpha-4A chain-like [K07374]
- TUBB3 (123233231): tubulin beta-3 chain [K07375]
- TUBB1 (123237157): tubulin beta-1 chain isoform X1 [K07375]
- TUBB4B (123237187): tubulin beta-4B chain isoform X1 [K07375]
- TUBB6 (123239650): tubulin beta-6 chain isoform X1 [K07375]
- TUBB2A (123240471): tubulin beta-2A chain isoform X1 [K07375]
- TUBB4A (123242707): tubulin beta-4A chain isoform X1 [K07375]
- TUBB (123245055): tubulin beta chain isoform X1 [K07375]
- ULK2 (123244486): serine/threonine-protein kinase ULK2 [K08269; EC 2.7.11.1]
- ATG13 (123252905): autophagy-related protein 13 isoform X1 [K08331]
- PIK3R4 (123250684): phosphoinositide 3-kinase regulatory subunit 4 [K08333; EC 2.7.11.1]
- BECN1 (123247908): beclin-1 [K08334]
- PPARG (123239366): peroxisome proliferator-activated receptor gamma [K08530]
- 123239227: cytochrome c [K08738]
- 123250609: cytochrome c [K08738]
- ERN1 (123246200): serine/threonine-protein kinase/endoribonuclease IRE1 [K08852; EC 2.7.11.1, 3.1.26.-]
- CREB3 (123232395): cyclic AMP-responsive element-binding protein 3 [K09048]
- CREB3L3 (123242984): cyclic AMP-responsive element-binding protein 3-like protein 3 isoform X1 [K09048]
- CREB3L4 (123247071): LOW QUALITY PROTEIN: cyclic AMP-responsive element-binding protein 3-like protein 4 [K09048]
- CREB3L2 (123249476): cyclic AMP-responsive element-binding protein 3-like protein 2 [K09048]
- CREB3L1 (123252575): cyclic AMP-responsive element-binding protein 3-like protein 1 [K09048]
- REST (123251263): RE1-silencing transcription factor [K09222]
- PPIF (123238286): peptidyl-prolyl cis-trans isomerase F, mitochondrial [K09565; EC 5.2.1.8]
- 123239067: peptidyl-prolyl cis-trans isomerase F, mitochondrial-like [K09565; EC 5.2.1.8]
- BBC3 (123256076): bcl-2-binding component 3 isoform X1 [K10132]
- KIF5C (123242267): kinesin heavy chain isoform X1 [K10396; EC 5.6.1.3]
- KIF5B (123249552): kinesin-1 heavy chain [K10396; EC 5.6.1.3]
- KIF5A (123250406): kinesin heavy chain [K10396; EC 5.6.1.3]
- KLC1 (123237612): kinesin light chain [K10407]
- KLC4 (123245675): kinesin light chain [K10407]
- KLC2 (123250997): kinesin light chain [K10407]
- DNAH3 (123231205): dynein axonemal heavy chain 3 [K10408]
- DNAH12 (123232001): dynein axonemal heavy chain 12 [K10408]
- DNAH6 (123233135): dynein axonemal heavy chain 6 [K10408]
- DNAH7 (123241412): dynein axonemal heavy chain 7 [K10408]
- DNAH8 (123243943): dynein axonemal heavy chain 8 isoform X1 [K10408]
- DNAH2 (123244289): dynein axonemal heavy chain 2 [K10408]
- DNAH14 (123246008): dynein axonemal heavy chain 14 [K10408]
- DNAH17 (123246250): dynein axonemal heavy chain 17 [K10408]
- DNAH9 (123246255): dynein axonemal heavy chain 9 [K10408]
- DNAH1 (123247666): dynein axonemal heavy chain 1 [K10408]
- DNAH11 (123249719): dynein axonemal heavy chain 11 [K10408]
- DNAH5 (123252737): dynein axonemal heavy chain 5 [K10408]
- DNAH10 (123256846): dynein axonemal heavy chain 10 [K10408]
- DNAI1 (123249127): dynein axonemal intermediate chain 1 [K10409]
- DNALI1 (123243264): axonemal dynein light intermediate polypeptide 1 [K10410]
- 123233289: dynein axonemal light chain 1-like [K10411]
- DNAL1 (123235841): dynein axonemal light chain 1 [K10411]
- DNAL4 (123250314): dynein axonemal light chain 4 [K10412]
- DCTN2 (123250434): dynactin 2 [K10424]
- DCTN3 (123232284): dynactin 3 [K10425]
- DCTN4 (123237529): dynactin 4 [K10426]
- DCTN5 (123232478): dynactin 5 [K10427]
- DCTN6 (123250998): dynactin 6 [K10428]
- SEM1 (123248949): 26 proteasome complex subunit DSS1 [K10881]
- NDUFB11 (123242333): NADH dehydrogenase [ubiquinone] 1 beta subcomplex subunit 11, mitochondrial isoform X1 [K11351]
- NDUFA12 (123248754): NADH dehydrogenase [ubiquinone] 1 alpha subcomplex subunit 12 [K11352]
- NDUFA13 (123232161): NADH dehydrogenase [ubiquinone] 1 alpha subcomplex subunit 13 [K11353]
- SIN3A (123236435): paired amphipathic helix protein Sin3a [K11644]
- AP2A1 (123240709): AP-2 complex subunit alpha-1 [K11824]
- AP2A2 (123250951): AP-2 complex subunit alpha-2 isoform X1 [K11824]
- AP2B1 (123244331): AP-2 complex subunit beta-1 [K11825]
- AP2M1 (123247578): AP-2 complex subunit mu-1 [K11826]
- AP2S1 (123242972): AP-2 complex subunit sigma-1 [K11827]
- DLG4 (123244463): disks large homolog 4 isoform X1 [K11828]
- RCOR1 (123237607): REST corepressor 1 [K11829]
- TFAM (123236536): transcription factor A, mitochondrial [K11830]
- 123239315: transcription factor A, mitochondrial-like [K11830]
- NRF1 (123248566): nuclear respiratory factor 1 [K11831]
- VDAC2 (123232936): voltage-dependent anion-selective channel protein 2 [K15040]
- VDAC3 (123236979): voltage-dependent anion-selective channel protein 3 isoform X1 [K15041]
- ACTR1B (123235019): beta-centractin [K16575]
- ACTR1A (123236250): alpha-centractin [K16575]
- ACTR10 (123235817): actin-related protein 10 [K16576]
- RB1CC1 (123239040): RB1-inducible coiled-coil protein 1 [K17589]
- ATG14 (123237775): beclin 1-associated autophagy-related key regulator [K17889]
- ATG2B (123233867): autophagy-related protein 2 homolog B [K17906]
- ATG2A (123252780): autophagy-related protein 2 homolog A [K17906]
- WIPI2 (123233926): WD repeat domain phosphoinositide-interacting protein 2 isoform X1 [K17908]
- 123241118: autophagy-related protein 18 [K17908]
- 123241301: autophagy-related protein 18 [K17908]
- WIPI1 (123247359): WD repeat domain phosphoinositide-interacting protein 1 [K17908]
- AMBRA1 (123252025): activating molecule in BECN1-regulated autophagy protein 1 [K17985]
- ATG101 (123249274): autophagy-related protein 101 isoform X1 [K19730]
- NRBF2 (123233040): nuclear receptor-binding factor 2 isoform X1 [K21246]
- ULK1 (123244556): serine/threonine-protein kinase ULK1 isoform X1 [K21357; EC 2.7.11.1]
